AGORA2 Raoultella ornithinolytica 10 5246: genome-scale metabolic model of Raoultella ornithinolytica 10 5246 (version 2.01)
AGORA2 reconstructs the metabolism of human-associated microbes: drafts from KBase/ModelSEED refined with the DEMETER pipeline (Heinken et al. 2023, PMID 36658342).

The model has 2016 reactions, 1654 metabolites and 1136 genes. Metabolites by compartment: cytosol 1224, extracellular space 215, periplasm 215.

Subsystems (reactions, genes):
- Transport, periplasmatic: 461, 0
- Exchange/demand reaction: 233, 106
- Glycerophospholipid metabolism: 191, 30
- Fatty acid synthesis: 119, 16
- Nucleotide interconversion: 77, 51
- Arginine and proline metabolism: 41, 59
- Cell wall biosynthesis: 38, 23
- Glycolysis/gluconeogenesis: 34, 60
- Valine, leucine, and isoleucine metabolism: 32, 41
- Lipopolysaccharide biosynthesis: 30, 19
- Pentose phosphate pathway: 29, 47
- Reactions with no subsystem: 28, 12
- Methionine and cysteine metabolism: 27, 37
- Citric acid cycle: 26, 39
- Pyruvate metabolism: 26, 53
- Ubiquinone and other terpenoid-quinone biosynthesis: 24, 18
- Glycine, serine, alanine, and threonine metabolism: 24, 34
- Folate metabolism: 24, 21
- Phenylalanine metabolism: 23, 41
- Pyrimidine synthesis: 23, 19
- Starch and sucrose metabolism: 21, 18
- Pentose and glucuronate interconversions: 19, 18
- Histidine metabolism: 19, 25
- Fructose and mannose metabolism: 19, 20
- Peptide metabolism: 18, 7
- NAD metabolism: 18, 17
- Biotin metabolism: 17, 10
- Vitamin B12 metabolism: 17, 16
- Tyrosine metabolism: 16, 28
- Aminosugar metabolism: 15, 16
- Terpenoid backbone biosynthesis: 15, 9
- Vitamin B6 metabolism: 14, 21
- Vitamin B2 metabolism: 14, 14
- Pyrimidine catabolism: 14, 11
- Purine synthesis: 13, 13
- Thiamine metabolism: 13, 14
- Butanoate metabolism: 12, 15
- Purine catabolism: 12, 14
- Drug metabolism: 12, 4
- CoA synthesis: 12, 11
- Alanine and aspartate metabolism: 12, 26
- Benzoate degradation: 11, 14
- Glutamate metabolism: 11, 16
- Glyoxylate and dicarboxylate metabolism: 11, 22
- Inositol phosphate metabolism: 10, 6
- Lysine metabolism: 10, 14
- Tryptophan metabolism: 10, 15
- Galactose metabolism: 10, 16
- Heme synthesis: 9, 8
- Glutathione metabolism: 8, 13
- Fatty acid oxidation: 8, 10
- Sulfur metabolism: 8, 12
- Urea cycle: 7, 9
- Ascorbate and aldarate metabolism: 6, 4
- Propanoate metabolism: 5, 13
- Beta-alanine metabolism: 5, 9
- Others: 5, 9
- Unassigned: 5, 5
- Nucleotide salvage pathway: 4, 4
- Cholesterol metabolism: 4, 3
- Plant polysaccharide degradation: 4, 2
- Naphthalene degradation: 4, 2
- Nitrogen metabolism: 4, 2
- Tetrahydrobiopterin metabolism: 3, 2
- ROS detoxification: 3, 7
- Polycyclic aromatic hydrocarbon degradation: 2, 1
- Aminobenzoate degradation: 2, 3
- Biosynthesis of siderophore group nonribosomal peptides: 2, 3
- Nucleotide sugar metabolism: 2, 3
- tRNA Charging: 2, 2
- Selenoamino acid metabolism: 2, 2
- Carbon fixation pathways in prokaryotes: 1, 3
- Transport, extracellular: 1, 0
- Heparan sulfate degradation: 1, 3
- Miscellaneous: 1, 2
- Squalene and cholesterol synthesis: 1, 1
- Oxidative phosphorylation: 1, 2
- Lipoate metabolism: 1, 3